Organism: Miscanthus sinensis
Source: MapMan bin assignment (PLAZA 5.0)

Genes assigned to this bin (1):
- Misin01G445700

MapMan bin: Coenzyme metabolism > biotin biosynthesis > bifunctional diaminopelargonic acid (DAPA) aminotransferase and dethiobiotin synthetase
Identifier: 7.6.2
Parent bin: Coenzyme metabolism > biotin biosynthesis
